D-glycero-D-manno-heptose 7-phosphate biosynthesis in Sporocytophaga myxococcoides

Class: Carbohydrate biosynthesis. Proteins placed by automatic annotation (unreviewed entries).

Sub-pathway: D-glycero-alpha-D-manno-heptose 7-phosphate and D-glycero-beta-D-manno-heptose 7-phosphate from sedoheptulose 7-phosphate
Step 1 of 1: D-sedoheptulose-7-phosphate isomerase (EC 5.3.1.28). Genes: gmhA (MYP_4545, A0A098LK41)
  2 D-sedoheptulose 7-phosphate = D-glycero-alpha-D-manno-heptose 7-phosphate + D-glycero-beta-D-manno-heptose 7-phosphate [RHEA:27489]
